DNA damage response > nonhomologous end-joining (NHEJ) repair > Ku70-Ku80 helicase complex
Durio zibethinus, MapMan bin assignment (PLAZA 5.0)

Identifier: 14.4.1
Parent bin: DNA damage response > nonhomologous end-joining (NHEJ) repair
Child terms with annotated genes: DNA damage response > nonhomologous end-joining (NHEJ) repair > Ku70-Ku80 helicase complex > component KU70 (1)

DNA damage response > nonhomologous end-joining (NHEJ) repair > Ku70-Ku80 helicase complex > component KU70 (1):
- Duzib213G0841
